Valine, leucine and isoleucine degradation - Pectobacterium wasabiae
KEGG pathway pws00280
Organism: Pectobacterium wasabiae (Prokaryotes > Bacteria > Enterobacteria > Pectobacterium)
Derived from the reference map by orthology, which does not show that the pathway is active here.
Class: Metabolism > Amino acid metabolism

[Reactions]
L-Leucine <=> 4-Methyl-2-oxopentanoate. L-Leucine + 2-Oxoglutarate <=> 4-Methyl-2-oxopentanoate + L-Glutamate (R01090, EC 2.6.1.42). Catalysed by branched-chain amino acid aminotransferase: A7983_06240, A7983_00595.
Enzyme N6-(dihydrolipoyl)lysine => Enzyme N6-(lipoyl)lysine. Enzyme N6-(dihydrolipoyl)lysine + NAD+ <=> Enzyme N6-(lipoyl)lysine + NADH + H+ (R07618, EC 1.8.1.4). Catalysed by dihydrolipoyl dehydrogenase: A7983_03780.
2-Methylbut-2-enoyl-CoA => (2S,3S)-3-Hydroxy-2-methylbutanoyl-CoA. (2S,3S)-3-Hydroxy-2-methylbutanoyl-CoA <=> 2-Methylbut-2-enoyl-CoA + H2O (R04204, EC 4.2.1.17). Catalysed by 3-hydroxyacyl-CoA dehydrogenase / enoyl-CoA hydratase / 3-hydroxybutyryl-CoA epimerase: A7983_01140; 3-hydroxyacyl-CoA dehydrogenase / enoyl-CoA hydratase / 3-hydroxybutyryl-CoA epimerase / enoyl-CoA isomerase: A7983_09240.
(2S,3S)-3-Hydroxy-2-methylbutanoyl-CoA <=> 2-Methylacetoacetyl-CoA. (2S,3S)-3-Hydroxy-2-methylbutanoyl-CoA + NAD+ <=> 2-Methylacetoacetyl-CoA + NADH + H+ (R04203, EC 1.1.1.35). Catalysed by 3-hydroxyacyl-CoA dehydrogenase / enoyl-CoA hydratase / 3-hydroxybutyryl-CoA epimerase: A7983_01140; 3-hydroxyacyl-CoA dehydrogenase / enoyl-CoA hydratase / 3-hydroxybutyryl-CoA epimerase / enoyl-CoA isomerase: A7983_09240.
2-Methylacetoacetyl-CoA => Propanoyl-CoA + Acetyl-CoA. Propanoyl-CoA + Acetyl-CoA <=> CoA + 2-Methylacetoacetyl-CoA (R00927, EC 2.3.1.16). Catalysed by acetyl-CoA acyltransferase: A7983_01145, fadA (A7983_09235).
Acetyl-CoA <=> Acetoacetyl-CoA. 2 Acetyl-CoA <=> CoA + Acetoacetyl-CoA (R00238, EC 2.3.1.16, 2.3.1.9). Catalysed by acetyl-CoA C-acetyltransferase: A7983_14855; acetyl-CoA acyltransferase: A7983_01145, fadA.
2-Methylprop-2-enoyl-CoA => (S)-3-Hydroxyisobutyryl-CoA. 2-Methylprop-2-enoyl-CoA + H2O <=> (S)-3-Hydroxyisobutyryl-CoA (R04224, EC 4.2.1.17). Catalysed by 3-hydroxyacyl-CoA dehydrogenase / enoyl-CoA hydratase / 3-hydroxybutyryl-CoA epimerase: A7983_01140; 3-hydroxyacyl-CoA dehydrogenase / enoyl-CoA hydratase / 3-hydroxybutyryl-CoA epimerase / enoyl-CoA isomerase: A7983_09240.
3-Methylcrotonyl-CoA <=> 3-Hydroxyisovaleryl-CoA. 3-Hydroxyisovaleryl-CoA <=> 3-Methylcrotonyl-CoA + H2O (R04137, EC 4.2.1.17). Catalysed by 3-hydroxyacyl-CoA dehydrogenase / enoyl-CoA hydratase / 3-hydroxybutyryl-CoA epimerase: A7983_01140; 3-hydroxyacyl-CoA dehydrogenase / enoyl-CoA hydratase / 3-hydroxybutyryl-CoA epimerase / enoyl-CoA isomerase: A7983_09240.
L-Valine <=> 3-Methyl-2-oxobutanoic acid. L-Valine + 2-Oxoglutarate <=> 3-Methyl-2-oxobutanoic acid + L-Glutamate (R01214, EC 2.6.1.42). Catalysed by branched-chain amino acid aminotransferase: A7983_06240, A7983_00595.
2-Methyl-3-oxopropanoate => Propanoyl-CoA. 2-Methyl-3-oxopropanoate + CoA + NAD+ <=> Propanoyl-CoA + CO2 + NADH + H+ (R00922, EC 1.2.1.27). Catalysed by malonate-semialdehyde dehydrogenase (acetylating) / methylmalonate-semialdehyde dehydrogenase: A7983_15795.
L-Isoleucine <=> (S)-3-Methyl-2-oxopentanoic acid. L-Isoleucine + 2-Oxoglutarate <=> (S)-3-Methyl-2-oxopentanoic acid + L-Glutamate (R02199, EC 2.6.1.42). Catalysed by branched-chain amino acid aminotransferase: A7983_06240, A7983_00595.
L-3-Aminoisobutanoate <=> (S)-Methylmalonate semialdehyde. L-Alanine + (S)-Methylmalonate semialdehyde <=> Pyruvate + L-3-Aminoisobutanoate (R04187, EC 2.6.1.18). Catalysed by beta-alanine--pyruvate transaminase: A7983_13270.
